Organism: Adlercreutzia rubneri. Proteins placed by automatic annotation (unreviewed entries).

Sub-pathway: carbamoyl phosphate from L-arginine
Step 1 of 2: arginine deiminase (EC 3.5.3.6). Genes: arcA (GO707_07595, A0A7K1T664), arcA (GO707_08705, A0A7K1T6T2), arcA (GO707_09005, A0A7K1T6U2)
  L-arginine + H2O = L-citrulline + NH4(+) [RHEA:19597]

Pathway: L-arginine degradation via ADI pathway (amino-acid degradation) in Adlercreutzia rubneri.
